# Cytoskeleton organisation > microtubular network > Kinesin microtubule-based motor protein activities > motor protein (Kinesin-7)

Organism: Anthoceros agrestis
Source: MapMan bin assignment (PLAZA 5.0)

Genes assigned to this bin (3):
- AagrBONN_evm.TU.Sc2ySwM_228.3512
- AagrBONN_evm.TU.Sc2ySwM_344.298
- AagrBONN_evm.TU.Sc2ySwM_368.2524

Identifier: 20.1.3.6
Parent bin: Cytoskeleton organisation > microtubular network > Kinesin microtubule-based motor protein activities
